MapMan bin: Protein homeostasis > ubiquitin-proteasome system > ubiquitin-fold protein conjugation > Cullin-based ubiquitylation complexes > SKP1-CUL1-FBX (SCF) E3 ubiquitin ligase complexes > scaffold component CUL1/CUL2
Species: Aquilegia oxysepala
Database: MapMan bin assignment (PLAZA 5.0)
Identifier: 19.2.2.8.1.1
Parent bin: Protein homeostasis > ubiquitin-proteasome system > ubiquitin-fold protein conjugation > Cullin-based ubiquitylation complexes > SKP1-CUL1-FBX (SCF) E3 ubiquitin ligase complexes

Genes assigned to this bin (3):
- Aqoxy2G03037
- Aqoxy2G03046
- Aqoxy5G00654
